Tyrosine, Tryptophan, and Phenylalanine Metabolism in Cyclobacterium marinum DSM 745
Subsystem of EMBL GEMs Cyclobacterium marinum DSM 745, a genome-scale metabolic model of Cyclobacterium marinum DSM 745. It holds 20 reactions and 25 genes.
The model file names no subsystems; reactions are grouped by the subsystem or pathway that their identifiers have in BiGG, VMH, KEGG or MetaCyc, so a group may be only a fragment of its pathway.

1. 3-deoxy-D-arabino-heptulosonate 7-phosphate synthetase, EC 2.5.1.54
   D-Erythrose 4-phosphate + H2O + Phosphoenolpyruvate => 2-Dehydro-3-deoxy-D-arabino-heptonate 7-phosphate + Phosphate  (cytosol)
   Genes: WP_014020665.1 or WP_014021132.1

2. 3-dehydroquinate synthase, EC 4.2.3.4
   2-Dehydro-3-deoxy-D-arabino-heptonate 7-phosphate => 3-Dehydroquinate + Phosphate  (cytosol)
   Genes: WP_014019427.1 or WP_014020666.1

3. 3-dehydroquinate dehydratase, irreversible, EC 4.2.1.10
   3-Dehydroquinate => 3-Dehydroshikimate + H2O  (cytosol)
   Genes: WP_014019787.1 or WP_014020666.1

4. Shikimate dehydrogenase, EC 1.1.1.282
   3-Dehydroshikimate + H+ + NADPH <=> NADP+ + Shikimate  (cytosol)
   Genes: WP_014019521.1 or WP_014020666.1

5. Shikimate kinase, EC 2.7.1.71
   ATP + Shikimate => ADP + H+ + Shikimate 5-phosphate  (cytosol)
   Genes: WP_014020561.1 or WP_014020666.1

6. 3-phosphoshikimate 1-carboxyvinyltransferase, EC 2.5.1.19
   Phosphoenolpyruvate + Shikimate 5-phosphate <=> 5-O-(1-Carboxyvinyl)-3-phosphoshikimate + Phosphate  (cytosol)
   Genes: WP_014020666.1 or WP_014020667.1

7. Chorismate synthase, EC 4.2.3.5
   5-O-(1-Carboxyvinyl)-3-phosphoshikimate => Chorismate + Phosphate  (cytosol)
   Genes: WP_014020048.1

8. Anthranilate synthase, EC 4.1.3.27
   Chorismate + L-Glutamine => Anthranilate + L-Glutamate + H+ + Pyruvate  (cytosol)
   Genes: WP_014021125.1 or WP_014021127.1 or WP_014022405.1 or (WP_014021125.1 and WP_014021126.1)

9. Anthranilate phosphoribosyltransferase, EC 2.4.2.18
   Anthranilate + 5-Phospho-alpha-D-ribose 1-diphosphate => Diphosphate + N-(5-Phospho-D-ribosyl)anthranilate  (cytosol)
   Genes: WP_014021125.1 or WP_014021127.1

10. Phosphoribosylanthranilate isomerase (irreversible), EC 5.3.1.24
   N-(5-Phospho-D-ribosyl)anthranilate => 1-(2-Carboxyphenylamino)-1-deoxy-D-ribulose 5-phosphate  (cytosol)
   Genes: WP_014021129.1

11. Indole-3-glycerol-phosphate synthase, EC 4.1.1.48
   1-(2-Carboxyphenylamino)-1-deoxy-D-ribulose 5-phosphate + H+ => C'-(3-Indolyl)-glycerol 3-phosphate + CO2 + H2O  (cytosol)
   Genes: WP_014021128.1

12. Tryptophan synthase (indoleglycerol phosphate), EC 4.2.1.20
   C'-(3-Indolyl)-glycerol 3-phosphate + L-Serine => Glyceraldehyde 3-phosphate + H2O + L-Tryptophan  (cytosol)
   Genes: WP_014021131.1 or (WP_014019006.1 and WP_014021131.1) or (WP_014021130.1 and WP_014021131.1)

13. Tryptophan synthase (indoleglycerol phosphate), EC 4.2.1.20
   C'-(3-Indolyl)-glycerol 3-phosphate => Glyceraldehyde 3-phosphate + Indole  (cytosol)
   Genes: WP_014021131.1

14. Tryptophan synthase (indole), EC 4.2.1.20
   Indole + L-Serine => H2O + L-Tryptophan  (cytosol)
   Genes: WP_014019006.1 or WP_014021130.1

15. Phenylalanine transaminase, EC 2.6.1.9
   2-Oxoglutarate + L-Phenylalanine <=> L-Glutamate + Phenylpyruvate  (cytosol)
   Genes: WP_014018895.1 or WP_014019664.1 or WP_014020197.1 or WP_014020669.1 or WP_014022709.1

16. Tyrosine transaminase, EC 2.6.1.1, 2.6.1.5, 2.6.1.57
   2-Oxoglutarate + L-Tyrosine <=> 3-(4-Hydroxyphenyl)pyruvate + L-Glutamate  (cytosol)
   Genes: WP_014018895.1 or WP_014019664.1 or WP_014020197.1 or WP_014020669.1 or WP_014022709.1

17. Chorismate mutase, EC 5.4.99.5
   Chorismate => Prephenate  (cytosol)
   Genes: WP_014020665.1 or WP_014020668.1 or WP_014021132.1

18. Prephenate dehydrogenase, EC 1.3.1.12
   NAD+ + Prephenate => 3-(4-Hydroxyphenyl)pyruvate + CO2 + NADH  (cytosol)
   Genes: WP_014020670.1

19. Prephenate dehydratase, EC 4.2.1.91
   H+ + Prephenate => CO2 + H2O + Phenylpyruvate  (cytosol)
   Genes: WP_014020668.1

20. Indolepyruvate ferredoxin oxidoreductase
   CoA + Indolepyruvate + Ferredoxin (oxidized form 4:2) <=> CO2 + H+ + Ferredoxin (reduced form 4:2) + S-2-(indol-3-yl)acetyl-CoA  (cytosol)

Genes: WP_014021125.1, WP_014021127.1, WP_014022405.1, WP_014021126.1, WP_014020665.1, WP_014020668.1, WP_014021132.1, WP_014020048.1, WP_014019427.1, WP_014020666.1, WP_014019787.1, WP_014021128.1, WP_014018895.1, WP_014019664.1, WP_014020197.1, WP_014020669.1, WP_014022709.1, WP_014020670.1, WP_014021129.1, WP_014020667.1, WP_014019521.1, WP_014020561.1, WP_014021131.1, WP_014019006.1, WP_014021130.1